Protein sumoylation in Protomyces lactucae-debilis

Class: Protein modification. Proteins placed by automatic annotation (unreviewed entries).

Other members. Genes: BCR37DRAFT_332198 (A0A1Y2FAV3), BCR37DRAFT_344450 (A0A1Y2FNZ6), BCR37DRAFT_204618 (A0A1Y2FQ49)
